AGORA2 Dorea formicigenerans ERR2221275: Lysine metabolism
Organism: Dorea formicigenerans ERR2221275
7 reactions and 8 genes.

1. N-acetyl-L,L-diaminopimelate deacetylase, EC 3.5.1.47
   H2O + N6-Acetyl-LL-2,6-diaminoheptanedioate ⇌ LL-2,6-Diaminoheptanedioate + Acetate  (cytosol)
   Genes: ERR2221275.contigs.RAST.CDS.2058 or ERR2221275.contigs.RAST.CDS.1258 or ERR2221275.contigs.RAST.CDS.651
   MetaNetX MNXR6536

2. L,L-diaminopimelate aminotransferase, EC 2.6.1.83
   LL-2,6-Diaminoheptanedioate + 2-Oxoglutarate ⇌ L-glutamate + H2O + H+ + 2,3,4,5-Tetrahydrodipicolinate  (cytosol)
   Genes: ERR2221275.contigs.RAST.CDS.583
   MetaNetX MNXR33992

3. Dihydrodipicolinate reductase (NADPH), reversible, EC 1.3.1.26
   2,3-Dihydrodipicolinate + H+ + NADPH ⇌ NADP+ + 2,3,4,5-Tetrahydrodipicolinate  (cytosol)

4. diaminopimelate epimerase, EC 5.1.1.7
   LL-2,6-Diaminoheptanedioate ⇌ meso-2,6-Diaminoheptanedioate  (cytosol)
   Genes: ERR2221275.contigs.RAST.CDS.1850 or ERR2221275.contigs.RAST.CDS.582
   MetaNetX MNXR1432

5. diaminopimelate decarboxylase, EC 4.1.1.20
   meso-2,6-Diaminoheptanedioate + H+ → CO2 + L-lysine  (cytosol)
   Genes: ERR2221275.contigs.RAST.CDS.1070 or ERR2221275.contigs.RAST.CDS.3081
   MetaNetX MNXR1430

6. dihydrodipicolinate synthase, EC 4.3.3.7
   L-Aspartate 4-semialdehyde + Pyruvate → 2,3-Dihydrodipicolinate + 2 H2O + H+  (cytosol)
   MetaNetX MNXR1557

7. L-2-Amino-6-oxopimelate conversion to 2,3,4,5-Tetrahydrodipicolinate (spontaneous)
   L-2-Amino-6-oxopimelate → H2O + H+ + 2,3,4,5-Tetrahydrodipicolinate  (cytosol)
   MetaNetX MNXR15641